# Protein homeostasis > protein quality control > smallHsp holdase chaperone activities > class-C-I protein

Organism: Solanum tuberosum
Source: MapMan bin assignment (PLAZA 5.0)

Genes assigned to this bin (12):
- LOC102578188 (18.2 kDa class I heat shock protein-like)
- LOC102578442 (17.7 kDa class I heat shock protein-like)
- LOC102578786 (17.6 kDa class I heat shock protein-like)
- LOC102588416 (17.4 kDa class I heat shock protein-like)
- LOC102588746 (18.2 kDa class I heat shock protein-like)
- LOC102589078 (17.4 kDa class I heat shock protein-like)
- LOC102589396 (17.4 kDa class I heat shock protein-like)
- LOC102598100 (17.6 kDa class I heat shock protein-like)
- LOC102605425 (17.8 kDa class I heat shock protein)
- LOC102605762 (17.7 kDa class I heat shock protein-like)
- LOC102606179 (18.2 kDa class I heat shock protein-like)
- LOC102606436 (17.6 kDa class I heat shock protein)

Identifier: 19.1.8.1
Parent bin: Protein homeostasis > protein quality control > smallHsp holdase chaperone activities
